# Prodigiosin biosynthesis - Aliiroseovarius crassostreae
KEGG pathway acro00333
Organism: Aliiroseovarius crassostreae (Prokaryotes > Bacteria > Alphaproteobacteria > Aliiroseovarius)
Projected from a reference pathway through KEGG orthologs, so not all of it need apply to this organism.
Class: Metabolism > Biosynthesis of other secondary metabolites

## Reactions
* L-Prolyl-[pcp] => Pyrrole-2-carbonyl-[pcp]. L-Prolyl-[pcp] + 2 Electron-transferring flavoprotein <=> Pyrrole-2-carbonyl-[pcp] + 2 Reduced electron-transferring flavoprotein (R06747, EC 1.3.8.14). Catalysed by L-prolyl-PCP dehydrogenase: K3J57_15270.
* Malonyl-CoA => Dodecanoyl-[acyl-carrier protein]. Malonyl-CoA + Acetyl-CoA <=> Dodecanoyl-[acyl-carrier protein] (R11671). Catalysed by 3-oxoacyl-[acyl-carrier protein] reductase: K3J57_03085, fabG (K3J57_05095), K3J57_08305; enoyl-[acyl-carrier protein] reductase I: fabI (K3J57_07515), K3J57_11020; [acyl-carrier-protein] S-malonyltransferase: fabD (K3J57_05090).
